# Solute transport > carrier-mediated transport > MFS superfamily > SP family > monosaccharide transporter (AZT)

Organism: Brassica oleracea
Source: MapMan bin assignment (PLAZA 5.0)

Genes assigned to this bin (5):
- BolC1t00350H
- BolC8t49669H
- BolC1t02837H
- BolC8t50288H
- BolC5t30642H

Identifier: 24.2.2.1.4
Parent bin: Solute transport > carrier-mediated transport > MFS superfamily > SP family
